Galactose metabolism in Paraburkholderia sprentiae WSM5005

Class: Carbohydrate metabolism. Proteins placed by automatic annotation (unreviewed entries).

Member: UDP-glucose 4-epimerase (EC 5.1.3.2). Genes: galE (BJG93_09585, A0A1I9YH28)
  UDP-alpha-D-glucose = UDP-alpha-D-galactose [RHEA:22168]
